Pyridoxine 5'-phosphate biosynthesis in Murinocardiopsis flavida

Class: Cofactor biosynthesis. Proteins placed by automatic annotation (unreviewed entries).

Sub-pathway: pyridoxine 5'-phosphate from D-erythrose 4-phosphate
Step 3 of 5: phosphoserine transaminase (EC 2.6.1.52). Genes: serC (CLV63_103413, A0A2P8DR44)
  4-(phosphooxy)-L-threonine + 2-oxoglutarate = (R)-3-hydroxy-2-oxo-4-phosphooxybutanoate + L-glutamate [RHEA:16573]
  O-phospho-L-serine + 2-oxoglutarate = 3-phosphooxypyruvate + L-glutamate [RHEA:14329]
